A KEGG organism pathway
Organism: Desulforamulus reducens (Prokaryotes > Bacteria > Clostridia > Desulforamulus)
The steps and any description are KEGG's general ones. This genome's genes are matched to them by orthology.

## Reactions
  L-Aspartate => 4-Phospho-L-aspartate. ATP + L-Aspartate <=> ADP + 4-Phospho-L-aspartate (R00480, EC 2.7.2.4). Catalysed by aspartate kinase: Dred_1167, Dred_1940.
  Sulfate => Adenylyl sulfate. ATP + Sulfate <=> Diphosphate + Adenylyl sulfate (R00529, EC 2.7.7.4). Catalysed by sulfate adenylyltransferase: Dred_0635.
  Pyruvate + L-Aspartate 4-semialdehyde => (2S,4S)-4-Hydroxy-2,3,4,5-tetrahydrodipicolinate. L-Aspartate 4-semialdehyde + Pyruvate <=> (2S,4S)-4-Hydroxy-2,3,4,5-tetrahydrodipicolinate + H2O (R10147, EC 4.3.3.7). Catalysed by 4-hydroxy-tetrahydrodipicolinate synthase: Dred_1939.
  (2S,4S)-4-Hydroxy-2,3,4,5-tetrahydrodipicolinate => 2,3,4,5-Tetrahydrodipicolinate. 2,3,4,5-Tetrahydrodipicolinate + NAD+ + H2O <=> (2S,4S)-4-Hydroxy-2,3,4,5-tetrahydrodipicolinate + NADH + H+ (R04198, EC 1.17.1.8). Catalysed by 4-hydroxy-tetrahydrodipicolinate reductase: Dred_1944.
  (2S,4S)-4-Hydroxy-2,3,4,5-tetrahydrodipicolinate => 2,3,4,5-Tetrahydrodipicolinate. 2,3,4,5-Tetrahydrodipicolinate + NADP+ + H2O <=> (2S,4S)-4-Hydroxy-2,3,4,5-tetrahydrodipicolinate + NADPH + H+ (R04199, EC 1.17.1.8). Catalysed by 4-hydroxy-tetrahydrodipicolinate reductase: Dred_1944.
  (S)-4-Hydroxymandelate => 4-Hydroxyphenylglyoxylate. (S)-4-Hydroxymandelate + Oxygen <=> 4-Hydroxyphenylglyoxylate + Hydrogen peroxide (R06633, EC 1.1.3.46). Catalysed by 4-hydroxymandelate oxidase: Dred_1257.

## Other genes on the map
  Dred_1941: aspartate semialdehyde dehydrogenase [K00133; EC 1.2.1.11]

The pathway described above: Monobactam biosynthesis - Desulforamulus reducens
KEGG pathway drm00261
Class: Metabolism > Biosynthesis of other secondary metabolites
